AGORA2 Bacteroides faecis ERR1022362: Cell wall biosynthesis
Organism: Bacteroides faecis ERR1022362
39 reactions and 22 genes.

1. CDP-glycerol polyglycerophosphate glycerophosphotransferase
   N-Acetyl-beta-D-mannosaminyl-1,4-N-acetyl-D- glucosaminyldiphosphoundecaprenol + 45 CDPglycerol ⇌ 45 CMP + 45 H+ + Prenol-45n teichoic acid  (cytosol)
   Genes: unknown gene and ERR1022362.contigs.RAST.CDS.1787

2. glucosamine-1-phosphate N-acetyltransferase, EC 2.3.1.157
   Acetyl-CoA + D-Glucosamine 1-phosphate → N-Acetyl-D-glucosamine 1-phosphate + CoA + H+  (cytosol)

3. glutamine synthetase (uaaAgld), EC 6.3.1.2
   ATP + Ammonium + Undecaprenyl-diphospho-N-acetylmuramoyl-(N-acetylglucosamine)-L-alanyl-D-glutamyl-L-lysyl-D-alanyl-D-alanine → ADP + H+ + phosphate + Undecaprenyl-diphospho-N-acetylmuramoyl-(N-acetylglucosamine)-L-alanyl-D-glutaminyl-L-lysyl-D-alanyl-D-alanine  (cytosol)
   Genes: ERR1022362.contigs.RAST.CDS.922

4. phosphoglucosamine mutase, EC 5.4.2.10
   D-Glucosamine 1-phosphate ⇌ D-Glucosamine 6-phosphate  (cytosol)
   Genes: ERR1022362.contigs.RAST.CDS.4550

5. DTDP-4-Dehydrorhamnose 3, 5-Epimerase, EC 5.1.3.13
   dTDP-4-dehydro-6-deoxy-alpha-D-glucose(2-) → dTDP-4-dehydro-6-deoxy-L-mannose(2-)  (cytosol)
   Genes: ERR1022362.contigs.RAST.CDS.167 or ERR1022362.contigs.RAST.CDS.419

6. myristoyl-lipoteichoic acid synthesis (n=24), linked, unsubstituted, EC 2.7.8.12
   24 CDPglycerol + Diglucosyl-1,2 dimyristoylglycerol ⇌ 24 CMP + 24 H+ + Myristoyllipoteichoic acid (n=24), linked, unsubstituted  (cytosol)
   Genes: ERR1022362.contigs.RAST.CDS.1787

7. myristoyl-lipoteichoic acid synthesis (n=24), linked, N-acetylglucosamine substituted, EC 2.7.8.-
   Myristoyllipoteichoic acid (n=24), linked, unsubstituted + 24 UDP-N-acetyl-alpha-D-glucosamine(2-) ⇌ 24 H+ + Myristoyllipoteichoic acid (n=24), linked, N-acetyl-D-glucosamine + 24 UDP  (cytosol)
   Genes: ERR1022362.contigs.RAST.CDS.2402 or ERR1022362.contigs.RAST.CDS.238 or ERR1022362.contigs.RAST.CDS.1785

8. palmitoyl-lipoteichoic acid synthesis (n=24), linked, unsubstituted, EC 2.7.8.12
   24 CDPglycerol + Diglucosyl-1,2 dipalmitoylglycerol ⇌ 24 CMP + 24 H+ + Palmitoyllipoteichoic acid (n=24), linked, unsubstituted  (cytosol)
   Genes: ERR1022362.contigs.RAST.CDS.1787

9. palmitoyl-lipoteichoic acid synthesis (n=24), linked, N-acetylglucosamine substituted, EC 2.7.8.-
   Palmitoyllipoteichoic acid (n=24), linked, unsubstituted + 24 UDP-N-acetyl-alpha-D-glucosamine(2-) ⇌ 24 H+ + Palmitoyllipoteichoic acid (n=24), linked, N-acetyl-D-glucosamine + 24 UDP  (cytosol)
   Genes: ERR1022362.contigs.RAST.CDS.2402 or ERR1022362.contigs.RAST.CDS.238 or ERR1022362.contigs.RAST.CDS.1785

10. stearoyl-lipoteichoic acid synthesis (n=24), linked, unsubstituted, EC 2.7.8.12
   24 CDPglycerol + Diglucosyl-1,2 distearoylglycerol ⇌ 24 CMP + 24 H+ + Stearoyllipoteichoic acid (n=24), linked, unsubstituted  (cytosol)
   Genes: ERR1022362.contigs.RAST.CDS.1787

11. stearoyl-lipoteichoic acid synthesis (n=24), linked, N-acetylglucosamine substituted, EC 2.7.8.-
   Stearoyllipoteichoic acid (n=24), linked, unsubstituted + 24 UDP-N-acetyl-alpha-D-glucosamine(2-) ⇌ 24 H+ + Stearoyllipoteichoic acid (n=24), linked, N-acetyl-D-glucosamine + 24 UDP  (cytosol)
   Genes: ERR1022362.contigs.RAST.CDS.1785 or ERR1022362.contigs.RAST.CDS.238 or ERR1022362.contigs.RAST.CDS.2402

12. anteisopentadecanoyl-lipoteichoic acid synthesis (n=24), linked, unsubstituted, EC 2.7.8.12
   24 CDPglycerol + Diglucosyl-1,2 dianteisopentadecanoylglycerol ⇌ Anteisopentadecanoyllipoteichoic acid (n=24), linked, unsubstituted + 24 CMP + 24 H+  (cytosol)
   Genes: ERR1022362.contigs.RAST.CDS.1787

13. anteisopentadecanoyl-lipoteichoic acid synthesis (n=24), linked, N-acetylglucosamine substituted, EC 2.7.8.-
   Anteisopentadecanoyllipoteichoic acid (n=24), linked, unsubstituted + 24 UDP-N-acetyl-alpha-D-glucosamine(2-) ⇌ Anteisopentadecanoyllipoteichoic acid (n=24), linked, N-acetyl-D-glucosamine + 24 H+ + 24 UDP  (cytosol)
   Genes: ERR1022362.contigs.RAST.CDS.1785 or ERR1022362.contigs.RAST.CDS.238 or ERR1022362.contigs.RAST.CDS.2402

14. anteisoheptadecanoyl-lipoteichoic acid synthesis (n=24), linked, unsubstituted, EC 2.7.8.12
   24 CDPglycerol + Diglucosyl-1,2 dianteisoheptadecanoylglycerol ⇌ Anteisoheptadecanoyllipoteichoic acid (n=24), linked, unsubstituted + 24 CMP + 24 H+  (cytosol)
   Genes: ERR1022362.contigs.RAST.CDS.1787

15. anteisoheptadecanoyl-lipoteichoic acid synthesis (n=24), linked, N-acetylglucosamine substituted, EC 2.7.8.-
   Anteisoheptadecanoyllipoteichoic acid (n=24), linked, unsubstituted + 24 UDP-N-acetyl-alpha-D-glucosamine(2-) ⇌ Anteisoheptadecanoyllipoteichoic acid (n=24), linked, N-acetyl-D-glucosamine + 24 H+ + 24 UDP  (cytosol)
   Genes: ERR1022362.contigs.RAST.CDS.238 or ERR1022362.contigs.RAST.CDS.1785 or ERR1022362.contigs.RAST.CDS.2402

16. isotetradecanoyl-lipoteichoic acid synthesis (n=24), linked, unsubstituted, EC 2.7.8.12
   24 CDPglycerol + Diglucosyl-1,2 diisotetradecanoylglycerol ⇌ 24 CMP + 24 H+ + Isotetradecanoyllipoteichoic acid (n=24), linked, unsubstituted  (cytosol)
   Genes: ERR1022362.contigs.RAST.CDS.1787

17. isotetradecanoyl-lipoteichoic acid synthesis (n=24), linked, N-acetylglucosamine substituted, EC 2.7.8.-
   Isotetradecanoyllipoteichoic acid (n=24), linked, unsubstituted + 24 UDP-N-acetyl-alpha-D-glucosamine(2-) ⇌ 24 H+ + Isotetradecanoyllipoteichoic acid (n=24), linked, N-acetyl-D-glucosamine + 24 UDP  (cytosol)
   Genes: ERR1022362.contigs.RAST.CDS.238 or ERR1022362.contigs.RAST.CDS.1785 or ERR1022362.contigs.RAST.CDS.2402

18. isopentadecanoyl-lipoteichoic acid synthesis (n=24), linked, unsubstituted, EC 2.7.8.12
   24 CDPglycerol + Diglucosyl-1,2 diisopentadecanoylglycerol ⇌ 24 CMP + 24 H+ + Isopentadecanoyllipoteichoic acid (n=24), linked, unsubstituted  (cytosol)
   Genes: ERR1022362.contigs.RAST.CDS.1787

19. isopentadecanoyl-lipoteichoic acid synthesis (n=24), linked, N-acetylglucosamine substituted, EC 2.7.8.-
   Isopentadecanoyllipoteichoic acid (n=24), linked, unsubstituted + 24 UDP-N-acetyl-alpha-D-glucosamine(2-) ⇌ 24 H+ + Isopentadecanoyllipoteichoic acid (n=24), linked, N-acetyl-D-glucosamine + 24 UDP  (cytosol)
   Genes: ERR1022362.contigs.RAST.CDS.238 or ERR1022362.contigs.RAST.CDS.1785 or ERR1022362.contigs.RAST.CDS.2402

20. isohexadecanoyl-lipoteichoic acid synthesis (n=24), linked, unsubstituted, EC 2.7.8.12
   24 CDPglycerol + Diglucosyl-1,2 diisohexadecanoylglycerol ⇌ 24 CMP + 24 H+ + Isohexadecanoyllipoteichoic acid (n=24), linked, unsubstituted  (cytosol)
   Genes: ERR1022362.contigs.RAST.CDS.1787

21. isohexadecanoyl-lipoteichoic acid synthesis (n=24), linked, N-acetylglucosamine substituted, EC 2.7.8.-
   Isohexadecanoyllipoteichoic acid (n=24), linked, unsubstituted + 24 UDP-N-acetyl-alpha-D-glucosamine(2-) ⇌ 24 H+ + Isohexadecanoyllipoteichoic acid (n=24), linked, N-acetyl-D-glucosamine + 24 UDP  (cytosol)
   Genes: ERR1022362.contigs.RAST.CDS.2402 or ERR1022362.contigs.RAST.CDS.1785 or ERR1022362.contigs.RAST.CDS.238

22. isoheptadecanoyl-lipoteichoic acid synthesis (n=24), linked, unsubstituted, EC 2.7.8.12
   24 CDPglycerol + Diglucosyl-1,2 diisoheptadecanoylglycerol ⇌ 24 CMP + 24 H+ + Isoheptadecanoyllipoteichoic acid (n=24), linked, unsubstituted  (cytosol)
   Genes: ERR1022362.contigs.RAST.CDS.1787

23. isoheptadecanoyl-lipoteichoic acid synthesis (n=24), linked, N-acetylglucosamine substituted, EC 2.7.8.-
   Isoheptadecanoyllipoteichoic acid (n=24), linked, unsubstituted + 24 UDP-N-acetyl-alpha-D-glucosamine(2-) ⇌ 24 H+ + Isoheptadecanoyllipoteichoic acid (n=24), linked, N-acetyl-D-glucosamine + 24 UDP  (cytosol)
   Genes: ERR1022362.contigs.RAST.CDS.238 or ERR1022362.contigs.RAST.CDS.1785 or ERR1022362.contigs.RAST.CDS.2402

24. teichuronic acid n=45 unlinked GalNAc-GlcA repeated
   45 UDP-N-acetyl-D-galactosamine(2-) + 45 UDP-D-glucuronate ⇌ 45 H+ + teichuronic acid (GlcA + GalNac, 45 repeating unit) + 45 UDP + 45 UMP  (cytosol)
   Genes: unknown genes and ERR1022362.contigs.RAST.CDS.3749 and ERR1022362.contigs.RAST.CDS.4036 and unknown gene

25. UDP-N-acetylenolpyruvoylglucosamine reductase, EC 1.1.1.158
   H+ + NADPH + UDP-N-acetyl-3-O-(1-carboxyvinyl)-D-glucosamine → NADP+ + UDP-N-acetylmuramate  (cytosol)
   Genes: ERR1022362.contigs.RAST.CDS.3726

26. UDP-N-acetylmuramoyl-L-alanine synthetase, EC 6.3.2.8
   L-alanine + ATP + UDP-N-acetylmuramate → ADP + H+ + phosphate + UDP-N-acetylmuramoyl-L-alanine  (cytosol)
   Genes: ERR1022362.contigs.RAST.CDS.2028

27. UDP-N-acetylmuramoyl-L-alanyl-D-glutamate synthetase, EC 6.3.2.9
   ATP + D-Glutamate + UDP-N-acetylmuramoyl-L-alanine → ADP + H+ + phosphate + UDP-N-acetylmuramoyl-L-alanyl-D-glutamate  (cytosol)
   Genes: ERR1022362.contigs.RAST.CDS.2024

28. UDP-N-acetylmuramoyl-L-alanyl-D-glutamyl-meso-2,6-diaminopimelate synthetase, EC 6.3.2.13
   meso-2,6-Diaminoheptanedioate + ATP + UDP-N-acetylmuramoyl-L-alanyl-D-glutamate → ADP + H+ + phosphate + UDP-N-acetylmuramoyl-L-alanyl-D-gamma-glutamyl-meso-2,6-diaminopimelate  (cytosol)
   Genes: ERR1022362.contigs.RAST.CDS.2022

29. UDP-N-acetylmuramoyl-L-alanyl-D-glutamyl-meso-2,6-diaminopimeloyl-D-alanyl-D-alanine synthetase, EC 6.3.2.15
   D-Alanyl-D-alanine + ATP + UDP-N-acetylmuramoyl-L-alanyl-D-gamma-glutamyl-meso-2,6-diaminopimelate → ADP + H+ + phosphate + UDP-N-acetylmuramoyl-L-alanyl-D-glutamyl-meso-2,6-diaminopimeloyl-D-alanyl-D-alanine  (cytosol)

30. phospho-N-acetylmuramoyl-pentapeptide-transferase (meso-2,6-diaminopimelate), EC 2.7.8.13
   Undecaprenyl phosphate + UDP-N-acetylmuramoyl-L-alanyl-D-glutamyl-meso-2,6-diaminopimeloyl-D-alanyl-D-alanine → Undecaprenyl-diphospho-N-acetylmuramoyl-L-alanyl-D-glutamyl-meso-2,6-diaminopimeloyl-D-alanyl-D-alanine + UMP  (cytosol)
   Genes: ERR1022362.contigs.RAST.CDS.2023

31. UDP-N-acetylglucosamine-N-acetylmuramyl-(pentapeptide)pyrophosphoryl-undecaprenol N-acetylglucosamine transferase, EC 2.4.1.227
   UDP-N-acetyl-alpha-D-glucosamine(2-) + Undecaprenyl-diphospho-N-acetylmuramoyl-L-alanyl-D-glutamyl-meso-2,6-diaminopimeloyl-D-alanyl-D-alanine → H+ + Undecaprenyl-diphospho-N-acetylmuramoyl-(N-acetylglucosamine)-L-ala-D-glu-meso-2,6-diaminopimeloyl-D-ala-D-ala + UDP  (cytosol)
   Genes: ERR1022362.contigs.RAST.CDS.2026

32. glutamine synthetase (uaagmda), EC 6.3.1.2
   ATP + Ammonium + Undecaprenyl-diphospho-N-acetylmuramoyl-(N-acetylglucosamine)-L-ala-D-glu-meso-2,6-diaminopimeloyl-D-ala-D-ala → ADP + H+ + phosphate + Undecaprenyl-diphospho-N-acetylmuramoyl-(N-acetylglucosamine)-L-alanyl-D-glutaminyl-meso-2,6-diaminopimeloyl-D-alanyl-D-alanine  (cytosol)
   Genes: ERR1022362.contigs.RAST.CDS.922

33. Peptidoglycan subunit synthesis
   Peptidoglycan polymer (n-1 subunits) + H+ + Undecaprenyl-diphospho-N-acetylmuramoyl-(N-acetylglucosamine)-L-ala-D-glu-meso-2,6-diaminopimeloyl-D-ala-D-ala → Peptidoglycan polymer (n subunits) + CO2 + Undecaprenyl diphosphate  (cytosol)
   Genes: ERR1022362.contigs.RAST.CDS.5038 or ERR1022362.contigs.RAST.CDS.2141 or ERR1022362.contigs.RAST.CDS.1173

34. undecaprenyl-diphosphatase, EC 3.6.1.27
   H2O + Undecaprenyl diphosphate → H+ + phosphate + Undecaprenyl phosphate  (cytosol)
   Genes: ERR1022362.contigs.RAST.CDS.3121

35. UDP-N-acetylglucosamine:undecaprenylphosphate N-acetylglucosamine -1-phosphate transferase, EC 2.7.8.33
   UDP-N-acetyl-alpha-D-glucosamine(2-) + Undecaprenyl phosphate → UMP + Undecaprenyl diphospho N-acetyl-glucosamine  (cytosol)
   Genes: ERR1022362.contigs.RAST.CDS.1785 or ERR1022362.contigs.RAST.CDS.238 or ERR1022362.contigs.RAST.CDS.2402

36. phospho-N-acetylmuramoyl-pentapeptide-transferase (gamma-glutamate), EC 2.7.8.13
   UDP-N-acetylmuramoyl-L-alanyl-gamma-D-glutamyl-L-lysyl-D-alanyl-D-alanine + Undecaprenyl phosphate → Undecaprenyl-diphospho-N-acetylmuramoyl-L-alanyl-gamma-D-glutamyl-L-lysyl-D-alanyl-D-alanine + UMP  (cytosol)
   Genes: ERR1022362.contigs.RAST.CDS.2023

37. UDP-N-acetylglucosamine-N-acetylmuramyl-(pentapeptide)pyrophosphoryl-undecaprenol N-acetylglucosamine transferase, EC 2.4.1.227
   Undecaprenyl-diphospho-N-acetylmuramoyl-L-alanyl-gamma-D-glutamyl-L-lysyl-D-alanyl-D-alanine + UDP-N-acetyl-alpha-D-glucosamine(2-) → H+ + Undecaprenyl-diphospho-N-acetylmuramoyl-(N-acetylglucosamine)-L-alanyl-gamma-D-glutamyl-L-lysyl-D-alanyl-D-alanine + UDP  (cytosol)
   Genes: ERR1022362.contigs.RAST.CDS.2026

38. glutamine synthetase (uaaGgla), EC 6.3.1.2
   ATP + Ammonium + Undecaprenyl-diphospho-N-acetylmuramoyl-(N-acetylglucosamine)-L-alanyl-gamma-D-glutamyl-L-lysyl-D-alanyl-D-alanine → ADP + H+ + phosphate + Undecaprenyl-diphospho-N-acetylmuramoyl-(N-acetylglucosamine)-L-alanyl-D-isoglutaminyl-L-lysyl-D-alanyl-D-alanine  (cytosol)
   Genes: ERR1022362.contigs.RAST.CDS.922

39. Undecaprenyl diphosphate synthase, EC 2.5.1.31
   Farnesyl diphosphate + 8 Isopentenyl diphosphate → 8 Diphosphate + Undecaprenyl diphosphate  (cytosol)
   Genes: ERR1022362.contigs.RAST.CDS.3457 or ERR1022362.contigs.RAST.CDS.2618

Genes: ERR1022362.contigs.RAST.CDS.1785, ERR1022362.contigs.RAST.CDS.238, ERR1022362.contigs.RAST.CDS.2402, ERR1022362.contigs.RAST.CDS.1787, ERR1022362.contigs.RAST.CDS.922, ERR1022362.contigs.RAST.CDS.2023, ERR1022362.contigs.RAST.CDS.5038, ERR1022362.contigs.RAST.CDS.2141, ERR1022362.contigs.RAST.CDS.1173, ERR1022362.contigs.RAST.CDS.4550, ERR1022362.contigs.RAST.CDS.167, ERR1022362.contigs.RAST.CDS.419, ERR1022362.contigs.RAST.CDS.3749, ERR1022362.contigs.RAST.CDS.4036, ERR1022362.contigs.RAST.CDS.2022, ERR1022362.contigs.RAST.CDS.2026, ERR1022362.contigs.RAST.CDS.2024, ERR1022362.contigs.RAST.CDS.2028, ERR1022362.contigs.RAST.CDS.3726, ERR1022362.contigs.RAST.CDS.3121, ERR1022362.contigs.RAST.CDS.3457, ERR1022362.contigs.RAST.CDS.2618